EMBL GEMs Lactobacillus paralimentarius DSM 13961 JCM 10707: Exchange and demand reactions
Organism: Lactobacillus paralimentarius DSM 13961 JCM 10707
151 reactions.

Boundary reactions, extracellular space, both ways: (S)-Propane-1,2-diol; D-Glucose; H2O; H+; 2 Hydroxymethyl phenol; 2-Oxobutanoate; L-Leucine; L-Alanine; Chloride; L-alanine-D-glutamate-meso-2,6-diaminoheptanedioate-D-alanine; Dextrin; L-Arabinose; L Arabinitol; Acetaldehyde; Acetate; Choline; N-Acetylmuramate; Phosphate; Riboflavin; Inosine; Ammonium; 2-Oxoglutarate; L-Malate; D-Alanyl-D-alanine; D-Alanine; L-Glutamine; Glycine; L-Serine; L-Threonine; L-Arginine; Cys-Gly; Maltose; N-Acetyl-D-glucosamine(anhydrous)N-Acetylmuramic acid; D Arabinose; Fe3+; Arbutin; L-Lysine; Ornithine; L-Aspartate; L-Phenylalanine; Arsenite; Arsenate; Potassium; L-Proline; Beta-Alanine; Cellobiose; Methanol; Alpha Methyl D glucoside; Beta Methylglucoside; Butyrate (n-C4:0); Benzyl alcohol; Benzoate; Calcium; Choline sulfate; Chorismate; Citrate; Magnesium; Mn2+; Co2+; Zinc; Succinate; Formate; CO2; L-Carnitine; Cu2+; Cu+; O2; L-Glutamate; 2-Dehydro-3-deoxy-D-gluconate; Dihydroxyacetone; D-Lactate; Dimethyl sulfide; Dimethyl sulfoxide; Deoxyribose; D-Serine; Ethanolamine; Fe2+; Folate; D-Fructose; Fumarate; Sn-Glycero-3-phosphoethanolamine; Glycerophosphoglycerol; D-Galactose; D-Glucosamine; Reduced glutathione; D-Gluconate; D Gluconate; D-Glucarate; Beta-1,3/1,4-glucan (Barley, n=6, Glc beta1->3,4 Glc); Beta-1,3/1,4-glucan (Barley, n=4, Glc beta1->3,4 Glc); Glycerol 3-phosphate; D-Glyceraldehyde; Glycine betaine; Glycerol; Oxidized glutathione; Hydrogen peroxide; Guanine; Hydrogen sulfide; L-Histidine; 4-Hydroxyphenylacetate; Hydroquinone; Hypoxanthine; L-Isoleucine; Lactose; Laminaribiose; Maltoheptaose; D-Mannose; 2(alpha-D-Mannosyl)-D-glycerate; Two linked disacharide pentapeptide murein units (uncrosslinked, middle of chain); Two disacharide linked murein units, pentapeptide crosslinked tetrapeptide (A2pm->D-ala) (middle of chain); Two disacharide linked murein units, pentapeptide corsslinked tripeptide (A2pm->A2pm) (middle of chain); Three linked disacharide pentapeptide murein units (uncrosslinked, middle of chain); Three disacharide linked murein units (pentapeptide crosslinked tetrapeptide (A2pm->D-ala) tetrapeptide corsslinked tetrapeptide (A2pm->D-ala)) (middle of chain); Two disacharide linked murein units, tetrapeptide corsslinked tetrapeptide (A2pm->D-ala) (middle of chain); Three disacharide linked murein units (tetrapeptide crosslinked tetrapeptide (A2pm->D-ala) & tetrapeptide corsslinked tetrapeptide (A2pm->D-ala)) (middle of chain); Two linked disacharide pentapeptide and tetrapeptide murein units (uncrosslinked, middle of chain); Two linked disacharide tetrapeptide murein units (uncrosslinked, middle of chain); Two linked disacharide tetrapeptide and tripeptide murein units (uncrosslinked, middle of chain); Two linked disacharide pentapeptide and tripeptide murein units (uncrosslinked, middle of chain); Melibiose; L-Methionine; Undecaprenyl-diphospho-N-acetylmuramoyl-(N-acetylglucosamine)-L-ala-D-glu-meso-2,6-diaminopimeloyl-D-ala-D-ala; Undecaprenyl diphosphate; NMN; Nitrite; N Ribosylnicotinamide C11H15N2O5; Undecaprenyl diphosphate galactose-rhamnose-mannose-abequose-acetyl; Putrescine; Pyruvate; Urate; L-Tryptophan; L-Valine; Raffinose; Ribitol; Spermidine; Urea; D-Ribose; Salicin; D-Sorbitol; Sulfur; Sucrose; Trehalose; Undecaprenyl phosphate; Uracil; Xanthine; Xylotriose; D-Xylose; Xylobiose.
Boundary reactions, cytosol, leaves the system: P-Cresol; 4-Hydroxy-benzyl alcohol; 5'-deoxyribose.